Proteasome - Streptomyces hundungensis
KEGG pathway shun03050
Organism: Streptomyces hundungensis (Prokaryotes > Bacteria > Actinomycetota > Streptomyces)
Genes are placed on KEGG's reference pathway by orthology. The organism may not use every step.
Class: Genetic Information Processing > Folding, sorting and degradation

The proteasome is a protein-destroying apparatus involved in many essential cellular functions, such as regulation of cell cycle, cell differentiation, signal transduction pathways, antigen processing for appropriate immune responses, stress signaling, inflammatory responses, and apoptosis. It is capable of degrading a variety of cellular proteins in a rapid and timely fashion and most substrate proteins are modified by ubiquitin before their degradation by the proteasome. The proteasome is a large protein complex consisting of a proteolytic core called the 20S particle and ancillary factors that regulate its activity in various ways. The most common form is the 26S proteasome containing one 20S core particle and two 19S regulatory particles that enable the proteasome to degrade ubiquitinated proteins by an ATP-dependent mechanism. Another form is the immunoproteasome containing two 11S regulatory particles, PA28 alpha and PA28 beta, which are induced by interferon gamma under the conditions of intensified immune response. Other regulatory particles include PA28 gamma and PA200. Although PA28 gamma also belongs to a family of activators of the 20S proteasome, it is localized within the nucleus and forms a homoheptamer. PA28 gamma has been implicated in the regulation of cell cycle progression and apoptosis. PA200 has been identified as a large nuclear protein that stimulates proteasomal hydrolysis of peptides.

Genes
* arc (DWB77_06107): Proteasome-associated ATPase [K13527]
* prcA (DWB77_06111): Proteasome subunit alpha [K03432; EC 3.4.25.1]
* prcB (DWB77_06110): Proteasome subunit beta [K03433; EC 3.4.25.1]
